MapMan bin: RNA > regulation of transcription > Transcriptional Adaptor Zinc Bundle (TAZ) domain family;RNA
Species: Chlamydomonas reinhardtii
Database: MapMan bin assignment (MapMan 3, JGI v5.5)
Parent bin: RNA > regulation of transcription
Child terms with annotated genes: RNA > regulation of transcription > Transcriptional Adaptor Zinc Bundle (TAZ) domain family;RNA > regulation of transcription (2)

RNA > regulation of transcription > Transcriptional Adaptor Zinc Bundle (TAZ) domain family;RNA > regulation of transcription (2):
CHLRE_03g189650v5, CHLRE_03g212641v5
